Pathway: Sulfur relay system - Infirmifilum uzonense
KEGG pathway thf04122
Organism: Infirmifilum uzonense (Prokaryotes > Archaea > Thermoproteota > Infirmifilum)
The steps and any description are KEGG's general ones. This genome's genes are matched to them by orthology.
Class: Genetic Information Processing > Folding, sorting and degradation

Ubiquitin and ubiquitin-like proteins (Ubls) are signalling messengers that control many cellular functions, such as cell proliferation, apoptosis, and DNA repair. It is suggested that Ub-protein modification evolved from prokaryotic sulfurtransfer systems. Molybdenum cofactor (Moco) and thiamin are sulfur-containing cofactors whose biosynthesis includes a key sulfur transfer step that uses unique sulfur carrier proteins, MoaD and ThiS. Ubiquitin, MoaD, and ThiS are all structurally related proteins whose C-termini are activated through adenylation by homologous E1-like enzymes. s2T biosynthesis may share similar chemistry with Moco and thiamin synthesis. In Saccharomyces cerevisiae, Urm1 and Uba4 function as part of a ubl protein conjugation system, though they have sequence homology to bacterial sulfur-transfer enzymes and the ability to function in sulfur transfer.

[Interactions and regulation (reference wiring, genes placed by orthology)]
- MA03_00580 [moaD]/MA03_01000 [moaD]/MA03_08420 [moaX] binds MA03_01525 [moeB].
- MA03_00580 [moaD]/MA03_01000 [moaD]/MA03_08420 [moaX] activates MA03_08420 [moaX].

[Genes]
- MA03_06625: hypothetical protein [K03639; EC 4.1.99.22]
- MA03_00580: MoaD family protein [K03636]
- MA03_01000: hypothetical protein [K03636]
- MA03_08420: hypothetical protein [K21142; EC 2.8.1.12]
- MA03_01525: adenylyltransferase [K21029; EC 2.7.7.80]
- MA03_08425: molybdenum cofactor biosynthesis protein MoaC [K03637; EC 4.6.1.17]
- MA03_08430: hypothetical protein [K03638; EC 2.7.7.75]
- MA03_08310: hypothetical protein [K03151; EC 2.8.1.4]
- MA03_05165: hypothetical protein [K03154]
